Organism: Serendipita indica DSM 11827. Proteins placed by automatic annotation (unreviewed entries).

Other members. Genes: PIIN_01070 (G4T7G7)

Pathway: FMN biosynthesis (cofactor biosynthesis) in Serendipita indica DSM 11827.
